Organism: Rhizobium mesoamericanum STM3625. Proteins placed by automatic annotation (unreviewed entries).

Sub-pathway: L-valine from pyruvate
Step 1 of 4: acetolactate synthase (EC 2.2.1.6). Genes: ilvI (BN77_4092, K0PT79), ilvH (BN77_4093, K0Q333)
  2 pyruvate + H(+) = (2S)-2-acetolactate + CO2 [RHEA:25249]
Step 2 of 4: ketol-acid reductoisomerase (NADP(+)) (EC 1.1.1.86); ketol-acid reductoisomerase [NAD(P)(+)] (EC 1.1.1.383). Genes: ilvC (BN77_4117, K0PZU2)
  (2R)-2,3-dihydroxy-3-methylbutanoate + NADP(+) = (2S)-2-acetolactate + NADPH + H(+) [RHEA:22068]
  (2R,3R)-2,3-dihydroxy-3-methylpentanoate + NADP(+) = (S)-2-ethyl-2-hydroxy-3-oxobutanoate + NADPH + H(+) [RHEA:13493]
Step 3 of 4: dihydroxy-acid dehydratase (EC 4.2.1.9). Genes: ilvD (BN77_2338, K0PUW7)
  (2R)-2,3-dihydroxy-3-methylbutanoate = 3-methyl-2-oxobutanoate + H2O [RHEA:24809]
  (2R,3R)-2,3-dihydroxy-3-methylpentanoate = (S)-3-methyl-2-oxopentanoate + H2O [RHEA:27694]
Step 4 of 4: branched-chain-amino-acid transaminase (EC 2.6.1.42). Genes: ilvE (BN77_4121, K0PKU9)
  L-valine + 2-oxoglutarate = 3-methyl-2-oxobutanoate + L-glutamate [RHEA:24813]
  L-isoleucine + 2-oxoglutarate = (S)-3-methyl-2-oxopentanoate + L-glutamate [RHEA:24801]
  L-leucine + 2-oxoglutarate = 4-methyl-2-oxopentanoate + L-glutamate [RHEA:18321]

Pathway: L-valine biosynthesis (amino-acid biosynthesis) in Rhizobium mesoamericanum STM3625.
